EMBL GEMs Bartonella schoenbuchensis R1: Transport, extracellular
Organism: Bartonella schoenbuchensis R1
24 reactions and 8 genes.
The model file names no subsystems; reactions are grouped by the subsystem or pathway that their identifiers have in BiGG, VMH, KEGG or MetaCyc, so a group may be only a fragment of its pathway.

1. Acetaldehyde reversible transport
   Acetaldehyde [extracellular space] <-> Acetaldehyde [cytosol]
   Genes: none (spontaneous)

2. Alpha ketoglutaratemalate transporter
   2-Oxoglutarate [cytosol] + L-Malate [extracellular space] <-> L-Malate [cytosol] + 2-Oxoglutarate [extracellular space]

3. L alanine reversible transport via proton symport
   L-Alanine [extracellular space] + H+ [extracellular space] <-> L-Alanine [cytosol] + H+ [cytosol]
   Genes: WP_078689913.1

4. L arganine reversible transport via proton symport
   L-Arginine [extracellular space] + H+ [extracellular space] -> L-Arginine [cytosol] + H+ [cytosol]

5. Benzoate transport (diffusion)
   Benzoate [extracellular space] <-> Benzoate [cytosol]
   Genes: none (spontaneous)

6. CO2 transporter via diffusion
   CO2 [extracellular space] <-> CO2 [cytosol]
   Genes: none (spontaneous)

7. M-diaminopimelic acid ABC transport
   ATP [cytosol] + H2O [cytosol] + Meso-2,6-Diaminoheptanedioate [extracellular space] -> Meso-2,6-Diaminoheptanedioate [cytosol] + ADP [cytosol] + H+ [cytosol] + Phosphate [cytosol]

8. Ethanolamine transport via diffusion  extracellular
   Ethanolamine [extracellular space] <-> Ethanolamine [cytosol]

9. D glucosamine 6 phosphate reversible uniport
   D-Glucosamine 6-phosphate [extracellular space] <-> D-Glucosamine 6-phosphate [cytosol]

10. Glycine reversible transport via proton symport
   Glycine [extracellular space] + H+ [extracellular space] <-> Glycine [cytosol] + H+ [cytosol]
   Genes: WP_078689913.1

11. Glutathione transport
   Reduced glutathione [extracellular space] -> Reduced glutathione [cytosol]

12. H2O transport via diffusion
   H2O [extracellular space] <-> H2O [cytosol]
   Genes: none (spontaneous)

13. H2St
   Hydrogen sulfide [extracellular space] <-> Hydrogen sulfide [cytosol]
   Genes: none (spontaneous)

14. L lactate reversible transport via proton symport
   H+ [extracellular space] + L-Lactate [extracellular space] <-> H+ [cytosol] + L-Lactate [cytosol]

15. Methanol diffusion
   Methanol [extracellular space] <-> Methanol [cytosol]

16. Nicotinic acid transport
   Nicotinate [extracellular space] -> Nicotinate [cytosol]

17. Sodium proton antiporter  HNA is 11
   Sodium [cytosol] + H+ [extracellular space] -> H+ [cytosol] + Sodium [extracellular space]
   Genes: WP_078690253.1 or WP_078690255.1 or WP_078690256.1 or WP_078690257.1

18. Ammonia reversible transport
   Ammonium [extracellular space] <-> Ammonium [cytosol]
   Genes: none (spontaneous)

19. NMN permease
   NMN [extracellular space] -> NMN [cytosol]

20. O2 transport  diffusion
   O2 [extracellular space] <-> O2 [cytosol]
   Genes: none (spontaneous)

21. L proline reversible transport via proton symport
   H+ [extracellular space] + L-Proline [extracellular space] <-> H+ [cytosol] + L-Proline [cytosol]
   Genes: WP_078690045.1

22. SO4t4 2
   2 Sodium [extracellular space] + Sulfate [extracellular space] -> 2 Sodium [cytosol] + Sulfate [cytosol]
   Genes: WP_078689487.1

23. Spermidine transport out via proton antiport
   Spermidine [cytosol] + H+ [extracellular space] -> H+ [cytosol] + Spermidine [extracellular space]
   Genes: WP_078689971.1

24. Thiamine transport in via proton symport
   H+ [extracellular space] + Thiamin [extracellular space] -> H+ [cytosol] + Thiamin [cytosol]